TCA cycle in Chelatococcus sambhunathii DSM 18167
Subsystem of EMBL GEMs Chelatococcus sambhunathii DSM 18167, a genome-scale metabolic model of Chelatococcus sambhunathii DSM 18167. It holds 3 reactions and 4 genes.
The model file names no subsystems; reactions are grouped by the subsystem or pathway that their identifiers have in BiGG, VMH, KEGG or MetaCyc, so a group may be only a fragment of its pathway.

- ATP + Bicarbonate + Pyruvate → ADP + H+ + Oxaloacetate + Phosphate in the cytosol. Pyruvate carboxylase (EC 6.4.1.1), encoded by WP_055460046.1.
- Nicotinamide adenine dinucleotide + Dihydrolipoamide → H+ + Nicotinamide adenine dinucleotide - reduced + Lipoamide in the cytosol. Pyruvate dehydrogenase (dihydrolipoamide dehydrogenase) reversible (EC 1.8.1.4), encoded by WP_055458289.1 or WP_055459845.1.
- 2-Oxoglutarate + H+ + Lipoamide ⇌ CO2 + S Succinyldihydrolipoamide in the cytosol. Oxoglutarate dehydrogenase (lipoamide) (EC 1.2.4.2), encoded by WP_055459843.1.

Genes: WP_055459843.1, WP_055460046.1, WP_055458289.1, WP_055459845.1